Organism: Deinococcus budaensis. Proteins placed by automatic annotation (unreviewed entries).

Sub-pathway: protein N(6)-(lipoyl)lysine from octanoyl-[acyl-carrier-protein]
Step 1 of 2: lipoyl(octanoyl) transferase (EC 2.3.1.181). Genes: lipB (HNQ09_001031, A0A7W8LPB5)
  octanoyl-[ACP] + L-lysyl-[protein] = N(6)-octanoyl-L-lysyl-[protein] + holo-[ACP] + H(+) [RHEA:17665]
Step 2 of 2: lipoyl synthase (EC 2.8.1.8). Genes: lipA (HNQ09_001032, A0A7W8LPG5)
  [[Fe-S] cluster scaffold protein carrying a second [4Fe-4S](2+) cluster] + N(6)-octanoyl-L-lysyl-[protein] + 2 oxidized [2Fe-2S]-[ferredoxin] + 2 S-adenosyl-L-methionine + 4 H(+) = [[Fe-S] cluster scaffold protein] + N(6)-[(R)-dihydrolipoyl]-L-lysyl-[protein] + 4 Fe(3+) + 2 hydrogen sulfide + 2 5'-deoxyadenosine + 2 L-methionine + 2 reduced [2Fe-2S]-[ferredoxin] [RHEA:16585]

Pathway: protein lipoylation via endogenous pathway (protein modification) in Deinococcus budaensis.
